Carnitine biosynthesis in Antrodiella citrinella

Class: Amine and polyamine biosynthesis. Proteins placed by automatic annotation (unreviewed entries).

Member: homoaconitate hydratase (EC 4.2.1.36). Genes: EUX98_g7196 (A0A4S4MPK9)
  (2R,3S)-homoisocitrate = cis-homoaconitate + H2O [RHEA:15485]
